Sphingolipid metabolism in unclassified Clostridiales 1 (metagenomic species pangenome msp_1166)
Subsystem of Gut microbiome atlas model msp_1166, a genome-scale metabolic model of unclassified Clostridiales 1 (metagenomic species pangenome msp_1166). It holds 4 reactions.
The model file names no subsystems; reactions are grouped by the subsystem or pathway that their identifiers have in BiGG, VMH, KEGG or MetaCyc, so a group may be only a fragment of its pathway.

1. beta-D-Galactosyl-1,4-beta-D-glucosylceramide galactohydrolase, EC 3.2.1.23
   H2O + LacCer => beta D-Galactose + Glucocerebroside  (cytosol)

2. Acylneuraminyl hydrolase, EC 3.2.1.18
   H2O + GM4 => Neu5Ac + Cerebroside  (cytosol)

3. beta-D-Galactosyl-1,4-beta-D-glucosylceramide galactohydrolase, EC 3.2.1.23
   H2O + LacCer => Galactose + Glucocerebroside  (cytosol)

4. Digalactosylceramide galactohydrolase, EC 3.2.1.22
   H2O + Digalactosylceramide => Galactose + Cerebroside  (cytosol)